Ribosome - Solitalea lacus
KEGG pathway slas03010
Organism: Solitalea lacus (Prokaryotes > Bacteria > Bacteroidota > Solitalea)
The steps and any description are KEGG's general ones. This genome's genes are matched to them by orthology.
Class: Genetic Information Processing > Translation

Genes:
- L2B55_04505: 16S ribosomal RNA [K01977]
- L2B55_04840: 16S ribosomal RNA [K01977]
- L2B55_06880: 16S ribosomal RNA [K01977]
- L2B55_08220: 16S ribosomal RNA [K01977]
- L2B55_08260: 16S ribosomal RNA [K01977]
- L2B55_04520: 23S ribosomal RNA [K01980]
- L2B55_04855: 23S ribosomal RNA [K01980]
- L2B55_06895: 23S ribosomal RNA [K01980]
- L2B55_08235: 23S ribosomal RNA [K01980]
- L2B55_08275: 23S ribosomal RNA [K01980]
- rrf (L2B55_04525): 5S ribosomal RNA [K01985]
- rrf (L2B55_04860): 5S ribosomal RNA [K01985]
- rrf (L2B55_06900): 5S ribosomal RNA [K01985]
- rrf (L2B55_08240): 5S ribosomal RNA [K01985]
- rrf (L2B55_08280): 5S ribosomal RNA [K01985]
- rpsA (L2B55_07220): 30S ribosomal protein S1 [K02945]
- rpsB (L2B55_18620): 30S ribosomal protein S2 [K02967]
- rpsC (L2B55_16465): 30S ribosomal protein S3 [K02982]
- rpsD (L2B55_16365): 30S ribosomal protein S4 [K02986]
- rpsE (L2B55_16410): 30S ribosomal protein S5 [K02988]
- rpsF (L2B55_05725): 30S ribosomal protein S6 [K02990]
- rpsG (L2B55_16510): 30S ribosomal protein S7 [K02992]
- rpsH (L2B55_16425): 30S ribosomal protein S8 [K02994]
- rpsI (L2B55_18615): 30S ribosomal protein S9 [K02996]
- rpsJ (L2B55_16500): 30S ribosomal protein S10 [K02946]
- rpsK (L2B55_16370): 30S ribosomal protein S11 [K02948]
- rpsL (L2B55_16515): 30S ribosomal protein S12 [K02950]
- rpsM (L2B55_16375): 30S ribosomal protein S13 [K02952]
- rpsN (L2B55_16430): 30S ribosomal protein S14 [K02954]
- rpsO (L2B55_10735): 30S ribosomal protein S15 [K02956]
- L2B55_01450: 30S ribosomal protein S16 [K02959]
- rpsQ (L2B55_16450): 30S ribosomal protein S17 [K02961]
- rpsR (L2B55_05730): 30S ribosomal protein S18 [K02963]
- rpsS (L2B55_16475): 30S ribosomal protein S19 [K02965]
- rpsT (L2B55_05890): 30S ribosomal protein S20 [K02968]
- rpsU (L2B55_06075): 30S ribosomal protein S21 [K02970]
- rplA (L2B55_06135): 50S ribosomal protein L1 [K02863]
- rplB (L2B55_16480): 50S ribosomal protein L2 [K02886]
- rplC (L2B55_16495): 50S ribosomal protein L3 [K02906]
- rplD (L2B55_16490): 50S ribosomal protein L4 [K02926]
- rplE (L2B55_16435): 50S ribosomal protein L5 [K02931]
- rplF (L2B55_16420): 50S ribosomal protein L6 [K02933]
- rplI (L2B55_05735): 50S ribosomal protein L9 [K02939]
- rplJ (L2B55_06140): 50S ribosomal protein L10 [K02864]
- rplK (L2B55_06130): 50S ribosomal protein L11 [K02867]
- rplL (L2B55_06145): 50S ribosomal protein L7/L12 [K02935]
- rplM (L2B55_18610): 50S ribosomal protein L13 [K02871]
- rplN (L2B55_16445): 50S ribosomal protein L14 [K02874]
- rplO (L2B55_16400): 50S ribosomal protein L15 [K02876]
- rplP (L2B55_16460): 50S ribosomal protein L16 [K02878]
- rplQ (L2B55_16355): 50S ribosomal protein L17 [K02879]
- rplR (L2B55_16415): 50S ribosomal protein L18 [K02881]
- rplS (L2B55_01430): 50S ribosomal protein L19 [K02884]
- rplT (L2B55_09825): 50S ribosomal protein L20 [K02887]
- rplU (L2B55_08365): 50S ribosomal protein L21 [K02888]
- rplV (L2B55_16470): 50S ribosomal protein L22 [K02890]
- rplW (L2B55_16485): 50S ribosomal protein L23 [K02892]
- rplX (L2B55_16440): 50S ribosomal protein L24 [K02895]
- L2B55_16565: 50S ribosomal protein L25/general stress protein Ctc [K02897]
- rpmA (L2B55_08360): 50S ribosomal protein L27 [K02899]
- rpmB (L2B55_15775): 50S ribosomal protein L28 [K02902]
- rpmC (L2B55_16455): 50S ribosomal protein L29 [K02904]
- rpmD (L2B55_16405): 50S ribosomal protein L30 [K02907]
- L2B55_07590: type B 50S ribosomal protein L31 [K02909]
- rpmF (L2B55_17420): 50S ribosomal protein L32 [K02911]
- rpmG (L2B55_15780): 50S ribosomal protein L33 [K02913]
- rpmH (L2B55_13930): 50S ribosomal protein L34 [K02914]
- rpmI (L2B55_09820): 50S ribosomal protein L35 [K02916]
- rpmJ (L2B55_16380): 50S ribosomal protein L36 [K02919]
